Protein homeostasis > ubiquitin-proteasome system > N-degron pathways > Pro/N-degron pathway > GID ubiquitination complex > component RanBPM/GID1
Lolium perenne, MapMan bin assignment (PLAZA 5.0)

Identifier: 19.2.1.3.1.1
Parent bin: Protein homeostasis > ubiquitin-proteasome system > N-degron pathways > Pro/N-degron pathway > GID ubiquitination complex

Genes assigned to this bin (1):
- V3.Lp_chr6_0G9984
